Carbon fixation in photosynthetic organisms - Candidatus Methanogranum gryphiswaldense
KEGG pathway meuz00710
Organism: Candidatus Methanogranum gryphiswaldense (Prokaryotes > Archaea > Thermoplasmatota > Methanogranum)
Genes are placed on KEGG's reference pathway by orthology. The organism may not use every step.
Class: Metabolism > Energy metabolism

Reductive pentose phosphate cycle (Calvin cycle) (module M00165, partly present)
Step 1: CO2 + D-Ribulose 1,5-bisphosphate => 3-Phospho-D-glycerate. D-Ribulose 1,5-bisphosphate + CO2 + H2O <=> 2 3-Phospho-D-glycerate (R00024, EC 4.1.1.39). Catalysed by ribulose-bisphosphate carboxylase large chain: KRP56_01050.
Step 2: 3-Phospho-D-glycerate => 3-Phospho-D-glyceroyl phosphate. ATP + 3-Phospho-D-glycerate <=> ADP + 3-Phospho-D-glyceroyl phosphate (R01512, EC 2.7.2.3). Catalysed by phosphoglycerate kinase: pgk (KRP56_07295).
Step 3: 3-Phospho-D-glyceroyl phosphate => D-Glyceraldehyde 3-phosphate. D-Glyceraldehyde 3-phosphate + Orthophosphate + NAD+ <=> 3-Phospho-D-glyceroyl phosphate + NADH + H+ (R01061, EC 1.2.1.59). Catalysed by glyceraldehyde-3-phosphate dehydrogenase (NAD(P)+) (phosphorylating): KRP56_07300. Alternatively: D-Glyceraldehyde 3-phosphate + Orthophosphate + NADP+ <=> 3-Phospho-D-glyceroyl phosphate + NADPH + H+ (R01063, EC 1.2.1.59). Catalysed by glyceraldehyde-3-phosphate dehydrogenase (NAD(P)+) (phosphorylating): KRP56_07300.
Step 4: D-Glyceraldehyde 3-phosphate <=> Glycerone phosphate (R01015, EC 5.3.1.1). Catalysed by triosephosphate isomerase (TIM): tpiA (KRP56_03555).
Step 5: D-Glyceraldehyde 3-phosphate + Glycerone phosphate => D-Fructose 1,6-bisphosphate. Reaction R01068. No gene is listed for this step.
Step 6: D-Fructose 1,6-bisphosphate => D-Fructose 6-phosphate. Reaction R00762. No gene is listed for this step.
Step 7: D-Fructose 6-phosphate + D-Glyceraldehyde 3-phosphate <=> D-Erythrose 4-phosphate + D-Xylulose 5-phosphate (R01067, EC 2.2.1.1). Catalysed by transketolase: KRP56_01020, KRP56_01025.
Step 8: D-Erythrose 4-phosphate + Glycerone phosphate => Sedoheptulose 1,7-bisphosphate. Reaction R01829. No gene is listed for this step.
Step 9: From the product of step 7: D-Erythrose 4-phosphate + D-Fructose 6-phosphate => Sedoheptulose 7-phosphate + D-Glyceraldehyde 3-phosphate. Sedoheptulose 7-phosphate + D-Glyceraldehyde 3-phosphate <=> D-Erythrose 4-phosphate + D-Fructose 6-phosphate (R08575, EC 2.2.1.2). Catalysed by transaldolase: fsa (KRP56_01030).
Step 10: From the product of step 8: Sedoheptulose 1,7-bisphosphate => Sedoheptulose 7-phosphate. Reaction R01845. No gene is listed for this step.
Step 11: Sedoheptulose 7-phosphate + D-Glyceraldehyde 3-phosphate <=> D-Ribose 5-phosphate + D-Xylulose 5-phosphate (R01641, EC 2.2.1.1). Catalysed by transketolase: KRP56_01020, KRP56_01025.
Step 12: D-Ribose 5-phosphate <=> D-Ribulose 5-phosphate (R01056, EC 5.3.1.6). Catalysed by ribose 5-phosphate isomerase A: rpiA (KRP56_01485).
Step 13: From the product of step 11: D-Xylulose 5-phosphate => D-Ribulose 5-phosphate. D-Ribulose 5-phosphate <=> D-Xylulose 5-phosphate (R01529, EC 5.1.3.1). Catalysed by ribulose-phosphate 3-epimerase: rpe (KRP56_05825).
Step 14: D-Ribulose 5-phosphate => D-Ribulose 1,5-bisphosphate. Reaction R01523. No gene is listed for this step.
